A KEGG organism pathway
Organism: Novosphingobium pentaromativorans (Prokaryotes > Bacteria > Alphaproteobacteria > Novosphingobium)
Derived from the reference map by orthology, which does not show that the pathway is active here.

Reaction sequence 1:
1. Pyruvate + Thiamin diphosphate => 2-(alpha-Hydroxyethyl)thiamine diphosphate. Pyruvate + Thiamin diphosphate <=> 2-(alpha-Hydroxyethyl)thiamine diphosphate + CO2 (R00014, EC 1.2.4.1). Catalysed by pyruvate dehydrogenase E1 component subunit alpha: JI59_03445, JI59_00440; pyruvate dehydrogenase E1 component subunit beta: JI59_03450, JI59_00445; pyruvate dehydrogenase E1 component: JI59_22065.
2. 2-(alpha-Hydroxyethyl)thiamine diphosphate + Enzyme N6-(lipoyl)lysine <=> [Dihydrolipoyllysine-residue acetyltransferase] S-acetyldihydrolipoyllysine + Thiamin diphosphate (R03270, EC 1.2.4.1). Catalysed by pyruvate dehydrogenase E1 component subunit alpha: JI59_03445, JI59_00440; pyruvate dehydrogenase E1 component subunit beta: JI59_03450, JI59_00445; pyruvate dehydrogenase E1 component: JI59_22065.
3. [Dihydrolipoyllysine-residue acetyltransferase] S-acetyldihydrolipoyllysine <=> Acetyl-CoA + Enzyme N6-(dihydrolipoyl)lysine. Acetyl-CoA + Enzyme N6-(dihydrolipoyl)lysine <=> CoA + [Dihydrolipoyllysine-residue acetyltransferase] S-acetyldihydrolipoyllysine (R02569, EC 2.3.1.12). Catalysed by pyruvate dehydrogenase E2 component (dihydrolipoyllysine-residue acetyltransferase): JI59_03675, JI59_00450, JI59_22060.
  Alternative to steps 1-3: Pyruvate => Acetyl-CoA. Pyruvate + CoA + NAD+ <=> Acetyl-CoA + CO2 + NADH + H+ (R00209, EC 1.2.1.104). Catalysed by pyruvate dehydrogenase E1 component subunit alpha: JI59_03445, JI59_00440; pyruvate dehydrogenase E1 component subunit beta: JI59_03450, JI59_00445; pyruvate dehydrogenase E1 component: JI59_22065; dihydrolipoyl dehydrogenase: JI59_15535, JI59_03665; pyruvate dehydrogenase E2 component (dihydrolipoyllysine-residue acetyltransferase): JI59_03675, JI59_00450, JI59_22060. Alternatively: 2 Reduced ferredoxin + Acetyl-CoA + CO2 + 2 H+ <=> 2 Oxidized ferredoxin + Pyruvate + CoA (R01196, EC 1.2.7.11). Catalysed by 2-oxoglutarate/2-oxoacid ferredoxin oxidoreductase subunit alpha: JI59_01290; 2-oxoglutarate/2-oxoacid ferredoxin oxidoreductase subunit beta: JI59_01295.
4. Enzyme N6-(dihydrolipoyl)lysine <=> Enzyme N6-(lipoyl)lysine. Enzyme N6-(dihydrolipoyl)lysine + NAD+ <=> Enzyme N6-(lipoyl)lysine + NADH + H+ (R07618, EC 1.8.1.4). Catalysed by dihydrolipoyl dehydrogenase: JI59_15535, JI59_03665.

Reaction sequence 2:
1. Acetyl-CoA <=> Acetyl phosphate. Acetyl-CoA + Orthophosphate <=> CoA + Acetyl phosphate (R00230, EC 2.3.1.8). Catalysed by phosphate acetyltransferase: JI59_23130.
2. Acetyl phosphate <=> Acetate. ATP + Acetate <=> ADP + Acetyl phosphate (R00315, EC 2.7.2.1). Catalysed by acetate kinase: JI59_23135.

Reaction sequence 3:
1. Phosphoenolpyruvate + CO2 => Oxaloacetate. Orthophosphate + Oxaloacetate <=> H2O + Phosphoenolpyruvate + CO2 (R00345, EC 4.1.1.31). Catalysed by phosphoenolpyruvate carboxylase: JI59_14090.
2. Oxaloacetate <=> (S)-Malate. (S)-Malate + NAD+ <=> Oxaloacetate + NADH + H+ (R00342, EC 1.1.1.37). Catalysed by malate dehydrogenase: JI59_15555.

Reaction sequence 4:
1. (S)-Malate <=> Pyruvate + CO2. (S)-Malate + NADP+ <=> Pyruvate + CO2 + NADPH + H+ (R00216, EC 1.1.1.40). Catalysed by malate dehydrogenase (oxaloacetate-decarboxylating)(NADP+): JI59_20640, JI59_11060.
2. Pyruvate <=> Phosphoenolpyruvate. ATP + Pyruvate + Orthophosphate <=> AMP + Phosphoenolpyruvate + Diphosphate (R00206, EC 2.7.9.1). Catalysed by pyruvate, orthophosphate dikinase: JI59_21920, JI59_03895.

Further reactions:
  Pyruvate <=> Phosphoenolpyruvate. ATP + Pyruvate + H2O <=> AMP + Phosphoenolpyruvate + Orthophosphate (R00199, EC 2.7.9.2). Catalysed by pyruvate, water dikinase: JI59_00370, JI59_23445.
  Phosphoenolpyruvate => Pyruvate. ATP + Pyruvate <=> ADP + Phosphoenolpyruvate (R00200, EC 2.7.1.40). Catalysed by pyruvate kinase: JI59_10140, JI59_23200.
  Acetate <=> Acetyl-CoA. ATP + Acetate + CoA <=> ADP + Acetyl-CoA + Orthophosphate (R00229, EC 6.2.1.13). Catalysed by acetate---CoA ligase (ADP-forming): JI59_17490, JI59_05905.
  Acetate <=> Acetyl adenylate. ATP + Acetate <=> Diphosphate + Acetyl adenylate (R00316, EC 6.2.1.1). Catalysed by acetyl-CoA synthetase: JI59_00435, JI59_03635.
  Acetyl adenylate <=> Acetyl-CoA. Acetyl adenylate + CoA <=> AMP + Acetyl-CoA (R00236, EC 6.2.1.1). Catalysed by acetyl-CoA synthetase: JI59_00435, JI59_03635.
  Acetyl-CoA => Acetoacetyl-CoA. 2 Acetyl-CoA <=> CoA + Acetoacetyl-CoA (R00238, EC 2.3.1.16, 2.3.1.9). Catalysed by acetyl-CoA C-acetyltransferase: JI59_08635, JI59_01695, JI59_09705, JI59_02890, JI59_17580, JI59_21575.
  Acetyl-CoA => (S)-Malate. (S)-Malate + CoA <=> Acetyl-CoA + H2O + Glyoxylate (R00472, EC 2.3.3.9). Catalysed by malate synthase: JI59_18085.
  Pyruvate => Acetate. Pyruvate + Ubiquinone + H2O <=> Acetate + Ubiquinol + CO2 (R03145, EC 1.2.5.1). Catalysed by pyruvate dehydrogenase (quinone): JI59_05855, JI59_23315.
  Acetyl-CoA => Malonyl-CoA. ATP + Acetyl-CoA + HCO3- <=> ADP + Orthophosphate + Malonyl-CoA (R00742, EC 6.4.1.2). Catalysed by acetyl-CoA carboxylase, biotin carboxylase subunit: JI59_17120; acetyl-CoA carboxylase carboxyl transferase subunit alpha: JI59_17115; acetyl-CoA carboxylase carboxyl transferase subunit beta: JI59_17130; acetyl-CoA carboxylase biotin carboxyl carrier protein: JI59_17125.
  Acetyl-CoA => alpha-Isopropylmalate. alpha-Isopropylmalate + CoA <=> Acetyl-CoA + 3-Methyl-2-oxobutanoic acid + H2O (R01213, EC 2.3.3.13). Catalysed by 2-isopropylmalate synthase: JI59_00500.
  (R)-Lactate <=> Pyruvate. (R)-Lactate + NAD+ <=> Pyruvate + NADH + H+ (R00704, EC 1.1.1.28). Catalysed by D-lactate dehydrogenase: JI59_04825.
  Oxaloacetate <=> Phosphoenolpyruvate. ATP + Oxaloacetate <=> ADP + Phosphoenolpyruvate + CO2 (R00341, EC 4.1.1.49). Catalysed by phosphoenolpyruvate carboxykinase (ATP): JI59_02460, JI59_23355.
  Phosphoenolpyruvate => Pyruvate. Nucleoside triphosphate + Pyruvate <=> NDP + Phosphoenolpyruvate (R02320, EC 2.7.1.40). Catalysed by pyruvate kinase: JI59_10140, JI59_23200.
  (S)-Malate <=> Fumarate. (S)-Malate <=> Fumarate + H2O (R01082, EC 4.2.1.2). Catalysed by fumarate hydratase, class I: JI59_11715; fumarate hydratase, class II: JI59_09640.
  (S)-Lactate => Pyruvate. (S)-Lactate + 2 Ferricytochrome c <=> Pyruvate + 2 Ferrocytochrome c + 2 H+ (R00196, EC 1.1.2.3). Catalysed by L-lactate dehydrogenase (cytochrome): lldD (JI59_20810).
  Acetaldehyde <=> Acetyl-CoA. Acetaldehyde + CoA + NAD+ <=> Acetyl-CoA + NADH + H+ (R00228, EC 1.2.1.10). Catalysed by acetaldehyde dehydrogenase: JI59_24635.
  Acetaldehyde <=> Acetate. Acetaldehyde + NAD+ + H2O <=> Acetate + NADH + H+ (R00710, EC 1.2.1.3). Catalysed by aldehyde dehydrogenase (NAD+): JI59_22690, JI59_17555, JI59_20350, JI59_21495, JI59_08400, JI59_09685.
  Acetaldehyde <=> Acetate. Acetaldehyde + NADP+ + H2O <=> Acetate + NADPH + H+ (R00711, EC 1.2.1.-). Catalysed by aldehyde dehydrogenase: JI59_24660.
  Ethanol <=> Acetaldehyde. Ethanol + NAD+ <=> Acetaldehyde + NADH + H+ (R00754, EC 1.1.1.1). Catalysed by S-(hydroxymethyl)glutathione dehydrogenase / alcohol dehydrogenase: JI59_07015, JI59_08665, JI59_21975; alcohol dehydrogenase, propanol-preferring: JI59_10030, JI59_23390.
  (R)-S-Lactoylglutathione => (R)-Lactate. (R)-S-Lactoylglutathione + H2O <=> Glutathione + (R)-Lactate (R01736, EC 3.1.2.6). Catalysed by hydroxyacylglutathione hydrolase: JI59_05755, JI59_02745.
  (R)-Lactaldehyde <=> Methylglyoxal. (R)-Lactaldehyde + NAD+ <=> Methylglyoxal + NADH + H+ (R02527, EC 1.1.1.79). Catalysed by glyoxylate/hydroxypyruvate reductase: JI59_22600.
  (R)-S-Lactoylglutathione <=> Methylglyoxal. (R)-S-Lactoylglutathione <=> Glutathione + Methylglyoxal (R02530, EC 4.4.1.5). Catalysed by lactoylglutathione lyase: JI59_16670, JI59_09680.

This pathway is Pyruvate metabolism - Novosphingobium pentaromativorans.
KEGG pathway npn00620
Class: Metabolism > Carbohydrate metabolism

Modules complete in this genome:
  Phosphate acetyltransferase-acetate kinase pathway, acetyl-CoA => acetate (M00579)
  CAM (Crassulacean acid metabolism), dark (M00168)
  Pyruvate oxidation, pyruvate => acetyl-CoA (M00307)
  CAM (Crassulacean acid metabolism), light (M00169)
